L-methionine biosynthesis via de novo pathway in Alteraurantiacibacter aquimixticola

Class: Amino-acid biosynthesis. Proteins placed by automatic annotation (unreviewed entries).

Sub-pathway: L-homocysteine from O-succinyl-L-homoserine
Step 1 of 1. Genes: metZ (E5222_09305, A0A4T3F2X3)
  O-succinyl-L-homoserine + hydrogen sulfide = L-homocysteine + succinate [RHEA:27826]

Sub-pathway: L-homoserine from L-aspartate
Step 1 of 3: aspartate kinase (EC 2.7.2.4). Genes: E5222_13875 (A0A4T3F2J7)
  L-aspartate + ATP = 4-phospho-L-aspartate + ADP [RHEA:23776]
Step 2 of 3: aspartate-semialdehyde dehydrogenase (EC 1.2.1.11). Genes: asd (E5222_08370, A0A4T3F2I2)
  L-aspartate 4-semialdehyde + phosphate + NADP(+) = 4-phospho-L-aspartate + NADPH + H(+) [RHEA:24284]

Sub-pathway: O-acetyl-L-homoserine from L-homoserine
Step 1 of 1: homoserine O-acetyltransferase (EC 2.3.1.31). Genes: metXA (E5222_11590, A0A4T3F0P7)
  L-homoserine + acetyl-CoA = O-acetyl-L-homoserine + CoA [RHEA:13701]

Not placed at a step:
Other members. Genes: E5222_16215 (A0A4T3EXQ3)
